# Long-term depression - Symphalangus syndactylus (siamang)
KEGG pathway ssyn04730
Organism: Symphalangus syndactylus (siamang) (Eukaryotes > Animals > Mammals > Primates)
Derived from the reference map by orthology, which does not show that the pathway is active here.
Class: Organismal Systems > Nervous system

Interactions and regulation (reference wiring, genes placed by orthology):
- NOS1 is linked to GUCY1A2 group (GUCY1A2, GUCY1A1, GUCY1B1, 129463770 [GUCY1B]) and HRAS/KRAS/NRAS via Nitric oxide.
- HRAS/KRAS/NRAS activates BRAF/RAF1/ARAF.
- BRAF/RAF1/ARAF activates MAP2K1/MAP2K2.
- MAP2K1/MAP2K2 activates MAPK1/MAPK3.
- MAPK1/MAPK3 activates PLA2G4A group (PLA2G4A, PLA2G4C, PLA2G4E, PLA2G4D, PLA2G4F, PLA2G4B).
- PLA2G4A group is linked to PRKCA/PRKCB/PRKCG via Arachidonate.
- PRKCA/PRKCB/PRKCG is linked to CACNA1A via Calcium cation.
- CACNA1A is linked to Calcium cation via PRKCA/PRKCB/PRKCG.
- GUCY1A2 group is linked to PRKG1/PRKG2 via 3',5'-Cyclic GMP.
- PRKG1/PRKG2 activates PPP1R17.
- PPP1R17 inhibits PPP2R1A group (PPP2R1A, PPP2R1B, PPP2CB, PPP2CA).
- PPP2R1A group inhibits MAP2K1/MAP2K2, MAPK1/MAPK3 and PRKCA/PRKCB/PRKCG.
- GRID2 is linked to L-Glutamate (relation type not given).
- GRM1 is linked to L-Glutamate (relation type not given).
- GRM1 activates GNA12 group (GNA12, GNAO1, GNAZ, GNAI2, GNAI1, GNAI3, GNAS, GNA13, 129474810 [GNAS]) and GNAQ/GNA11.
- GNAQ/GNA11 activates PLCB3 group (PLCB3, PLCB1, PLCB4, PLCB2).
- PLCB3 group is linked to PRKCA/PRKCB/PRKCG via Diacylglycerol.
- PLCB3 group is linked to ITPR1/ITPR2/ITPR3 via D-myo-Inositol 1,4,5-trisphosphate.
- GNA12 group activates PLA2G4A group.
- GRIA1/GRIA2/GRIA3 is linked to L-Glutamate (relation type not given).
- GRIA1/GRIA2/GRIA3 activates LYN.
- LYN activates PRKCA/PRKCB/PRKCG.
- RYR1 is linked to Calcium cation and CACNA1A via PRKCA/PRKCB/PRKCG.
- CRH activates CRHR1.
- CRHR1 activates GNA12 group.
- IGF1 activates IGF1R.
- IGF1R activates GNA12 group.

Genes:
- PRKCA (129462898): (RefSeq) protein kinase C alpha type isoform X1 [K02677; EC 2.7.11.13]
- HRAS (129471483): (RefSeq) GTPase HRas isoform X2 [K02833]
- PPP2R1A (129460685): serine/threonine-protein phosphatase 2A regulatory subunit A [K03456]
- PPP2R1B (129479627): serine/threonine-protein phosphatase 2A regulatory subunit A [K03456]
- CACNA1A (129459236): voltage-dependent calcium channel P/Q type alpha-1A [K04344]
- GNA12 (129489505): guanine nucleotide-binding protein subunit alpha-12 [K04346]
- BRAF (129485081): B-Raf proto-oncogene serine/threonine-protein kinase [K04365; EC 2.7.11.1]
- RAF1 (129471104): RAF proto-oncogene serine/threonine-protein kinase [K04366; EC 2.7.11.1]
- MAP2K1 (129482364): mitogen-activated protein kinase kinase 1 [K04368; EC 2.7.12.2]
- MAP2K2 (129466637): mitogen-activated protein kinase kinase 2 [K04369; EC 2.7.12.2]
- MAPK1 (129467682): mitogen-activated protein kinase 1/3 [K04371; EC 2.7.11.24]
- MAPK3 (129492526): mitogen-activated protein kinase 1/3 [K04371; EC 2.7.11.24]
- PPP2CB (129491479): (RefSeq) serine\/threonine-protein phosphatase 2A catalytic subunit beta isoform [K04382; EC 3.1.3.16]
- PPP2CA (129493383): (RefSeq) serine\/threonine-protein phosphatase 2A catalytic subunit alpha isoform [K04382; EC 3.1.3.16]
- GNAO1 (129457763): guanine nucleotide-binding protein G(o) subunit alpha [K04534]
- GNAZ (129467311): guanine nucleotide-binding protein G(z) subunit alpha [K04535]
- CRHR1 (129470177): corticotropin releasing hormone receptor 1 [K04578]
- GRM1 (129474825): metabotropic glutamate receptor 1 [K04603]
- GNAI2 (129481247): guanine nucleotide-binding protein G(i) subunit alpha [K04630]
- GNAI1 (129484814): guanine nucleotide-binding protein G(i) subunit alpha [K04630]
- GNAI3 (134733802): guanine nucleotide-binding protein G(i) subunit alpha [K04630]
- GNAS (129474806): guanine nucleotide-binding protein G(s) subunit alpha [K04632]
- 129474810: guanine nucleotide-binding protein G(s) subunit alpha [K04632]
- GNAQ (129479294): guanine nucleotide-binding protein G(q) subunit alpha [K04634]
- GNA11 (129465309): guanine nucleotide-binding protein subunit alpha-11 [K04635]
- GNA13 (129469826): guanine nucleotide-binding protein subunit alpha-13 [K04639]
- ITPR1 (129471345): inositol 1,4,5-triphosphate receptor type 1 [K04958]
- ITPR2 (129483233): inositol 1,4,5-triphosphate receptor type 2 [K04959]
- ITPR3 (129473782): inositol 1,4,5-triphosphate receptor type 3 [K04960]
- RYR1 (129466689): ryanodine receptor 1 [K04961]
- IGF1R (129482009): insulin-like growth factor 1 receptor [K05087; EC 2.7.10.1]
- GRIA1 (129486127): glutamate receptor 1 [K05197]
- GRIA2 (129481173): glutamate receptor 2 [K05198]
- GRIA3 (129476451): glutamate receptor 3 [K05199]
- GRID2 (129492118): glutamate receptor delta-2 subunit [K05207]
- CRH (129485729): corticotropin-releasing hormone [K05256]
- IGF1 (129459357): insulin-like growth factor 1 [K05459]
- LYN (129486443): (RefSeq) tyrosine-protein kinase Lyn isoform X2 [K05854; EC 2.7.10.2]
- PLCB3 (129460108): (RefSeq) 1-phosphatidylinositol 4,5-bisphosphate phosphodiesterase beta-3 isoform X1 [K05858; EC 3.1.4.11]
- PLCB1 (129474256): (RefSeq) 1-phosphatidylinositol 4,5-bisphosphate phosphodiesterase beta-1 isoform X1 [K05858; EC 3.1.4.11]
- PLCB4 (129474865): (RefSeq) 1-phosphatidylinositol 4,5-bisphosphate phosphodiesterase beta-4 isoform X1 [K05858; EC 3.1.4.11]
- PLCB2 (129482631): (RefSeq) 1-phosphatidylinositol 4,5-bisphosphate phosphodiesterase beta-2 isoform X1 [K05858; EC 3.1.4.11]
- PRKG1 (129480494): cGMP-dependent protein kinase 1 [K07376; EC 2.7.11.12]
- KRAS (129483245): (RefSeq) GTPase KRas [K07827]
- NRAS (134734188): (RefSeq) GTPase NRas [K07828]
- PPP1R17 (129490069): protein phosphatase 1 regulatory subunit 17 [K08067]
- ARAF (129476389): A-Raf proto-oncogene serine/threonine-protein kinase [K08845; EC 2.7.11.1]
- GUCY1A2 (129479592): guanylate cyclase soluble subunit alpha [K12318; EC 4.6.1.2]
- GUCY1A1 (129481167): guanylate cyclase soluble subunit alpha [K12318; EC 4.6.1.2]
- 129463770: guanylate cyclase soluble subunit beta [K12319; EC 4.6.1.2]
- GUCY1B1 (129481168): guanylate cyclase soluble subunit beta [K12319; EC 4.6.1.2]
- NOS1 (129459367): nitric-oxide synthase, brain [K13240; EC 1.14.13.39]
- PLA2G4A (129458481): cytosolic phospholipase A2 [K16342; EC 3.1.1.4]
- PLA2G4C (129459212): cytosolic phospholipase A2 [K16342; EC 3.1.1.4]
- PLA2G4E (129481786): cytosolic phospholipase A2 [K16342; EC 3.1.1.4]
- PLA2G4D (129481787): cytosolic phospholipase A2 [K16342; EC 3.1.1.4]
- PLA2G4F (129481788): cytosolic phospholipase A2 [K16342; EC 3.1.1.4]
- PLA2G4B (129482681): cytosolic phospholipase A2 [K16342; EC 3.1.1.4]
- PRKG2 (129492194): cGMP-dependent protein kinase 2 [K19477; EC 2.7.11.12]
- PRKCB (129457513): classical protein kinase C beta type [K19662; EC 2.7.11.13]
- PRKCG (129460671): classical protein kinase C gamma type [K19663; EC 2.7.11.13]
